Pathway: RIG-I-like receptor signaling pathway - Corvus cornix (hooded crow)
KEGG pathway ccw04622
Organism: Corvus cornix (hooded crow) (Eukaryotes > Animals > Birds > Passeriformes)
Projected from a reference pathway through KEGG orthologs, so not all of it need apply to this organism.
Class: Organismal Systems > Immune system

Specific families of pattern recognition receptors are responsible for detecting viral pathogens and generating innate immune responses. Non-self RNA appearing in a cell as a result of intracellular viral replication is recognized by a family of cytosolic RNA helicases termed RIG-I-like receptors (RLRs). The RLR proteins include RIG-I, MDA5, and LGP2 and are expressed in both immune and nonimmune cells. Upon recognition of viral nucleic acids, RLRs recruit specific intracellular adaptor proteins to initiate signaling pathways that lead to the synthesis of type I interferon and other inflammatory cytokines, which are important for eliminating viruses.

Interactions and regulation (reference wiring, genes placed by orthology):
TRIM25 activates RIGI by ubiquitination.
RIGI activates MAVS.
MAVS binds TRAF3, TRADD, TRAF2 and TRAF6.
TRADD binds TRAF3, TANK and the complex of FADD + RIPK1.
TRAF3 binds TANK.
TRAF2 activates MAP3K7.
MAP3K7 indirectly activates NFKB1/120412318 [RELA] and MAPK11 group (MAPK11, MAPK14, MAPK13, MAPK12).
NFKB1/120412318 [RELA] induces expression of 104685212 [IFNA] and IL12A/IL12B/104690841 [IL12B].
TRAF6 activates MAP3K1.
MAP3K1 indirectly activates NFKB1/120412318 [RELA], MAPK9/MAPK8/MAPK10 and MAPK11 group.
CYLD/104692595 [CYLD] inhibits RIGI.
The complex of ATG5 + ATG12 binds RIGI and MAVS.
STING1 binds MAVS.
SIKE1 inhibits IKBKE.
DDX3X binds TBK1.
DHX58 inhibits RIGI.
DHX58 activates IFIH1.
IFIH1 activates MAVS.
TKFC inhibits IFIH1.
NLRX1 inhibits MAVS.
The complex of TANK + AZI2 activates IKBKG.
The complex of IKBKE + TBK1 + IKBKG activates IRF7 by phosphorylation.
IRF7 induces expression of 104685212 [IFNA].
FADD activates the complex of 104693779 [CASP8]/120410336 [CASP8] + CASP10.
The complex of 104693779 [CASP8]/120410336 [CASP8] + CASP10 indirectly activates the complex of CHUK + IKBKB + IKBKG.
IKBKB phosphorylates NFKBIA.
NFKBIA dissociates from NFKB1/120412318 [RELA].

Genes:
RIGI (104689783): antiviral innate immune response receptor RIG-I isoform X1 [K12646; EC 5.6.2.6]
IFIH1 (104693924): interferon-induced helicase C domain-containing protein 1 [K12647; EC 5.6.2.6]
MAVS (104690829): mitochondrial antiviral-signaling protein [K12648]
DHX58 (104697810): probable ATP-dependent RNA helicase DHX58 [K12649; EC 5.6.2.6]
TRAF3 (104686673): TNF receptor-associated factor 3 isoform X1 [K03174]
TANK (104693931): TRAF family member-associated NF-kappa-B activator isoform X1 [K12650]
AZI2 (104689043): 5-azacytidine-induced protein 2 [K12651]
IKBKG (120412233): LOW QUALITY PROTEIN: NF-kappa-B essential modulator [K07210]
TBK1 (104698356): serine/threonine-protein kinase TBK1 [K05410; EC 2.7.11.10]
IKBKE (104692514): inhibitor of nuclear factor kappa-B kinase subunit epsilon isoform X1 [K07211; EC 2.7.11.10]
IRF7 (104690931): interferon regulatory factor 7 isoform X1 [K09447]
104685212: interferon alpha-2-like [K05414]
TRADD (104687492): tumor necrosis factor receptor type 1-associated DEATH domain protein [K03171]
FADD (104697634): FAS-associated death domain protein [K02373]
RIPK1 (120409663): receptor-interacting serine/threonine-protein kinase 1 isoform X1 [K02861; EC 2.7.11.1]
104693779: caspase-8 [K04398; EC 3.4.22.61]
120410336: caspase-8-like [K04398; EC 3.4.22.61]
CASP10 (104693775): caspase-10 isoform X1 [K04400; EC 3.4.22.63]
CHUK (104695067): inhibitor of nuclear factor kappa-B kinase subunit alpha isoform X1 [K04467; EC 2.7.11.10]
IKBKB (104694916): inhibitor of nuclear factor kappa-B kinase subunit beta [K07209; EC 2.7.11.10]
NFKBIA (104688451): NF-kappa-B inhibitor alpha [K04734]
NFKB1 (104697095): nuclear factor NF-kappa-B p105 subunit isoform X1 [K02580]
120412318: LOW QUALITY PROTEIN: transcription factor p65-like [K04735]
TRAF2 (104688205): TNF receptor-associated factor 2 isoform X1 [K03173; EC 2.3.2.27]
MAP3K7 (104692210): mitogen-activated protein kinase kinase kinase 7 isoform X1 [K04427; EC 2.7.11.25]
TRAF6 (104693976): TNF receptor-associated factor 6 [K03175; EC 2.3.2.27]
MAP3K1 (104686679): mitogen-activated protein kinase kinase kinase 1 isoform X1 [K04416; EC 2.7.11.25]
MAPK9 (104689594): mitogen-activated protein kinase 9 isoform X1 [K04440; EC 2.7.11.24]
MAPK8 (104696634): mitogen-activated protein kinase 8 isoform X1 [K04440; EC 2.7.11.24]
MAPK10 (104697227): mitogen-activated protein kinase 10 isoform X4 [K04440; EC 2.7.11.24]
MAPK11 (104686831): mitogen-activated protein kinase 11 isoform X2 [K04441; EC 2.7.11.24]
MAPK14 (104692399): mitogen-activated protein kinase 14 isoform X1 [K04441; EC 2.7.11.24]
MAPK13 (104692401): mitogen-activated protein kinase 13 [K04441; EC 2.7.11.24]
MAPK12 (104686906): mitogen-activated protein kinase 12 isoform X1 [K04441; EC 2.7.11.24]
IL12A (104688158): interleukin-12 subunit alpha [K05406]
IL12B (104689490): interleukin-12 subunit beta [K05425]
104690841: interleukin-12 subunit beta-like isoform X1 [K05425]
TRIM25 (104694263): E3 ubiquitin/ISG15 ligase TRIM25 [K10652; EC 2.3.2.27]
CYLD (104687458): ubiquitin carboxyl-terminal hydrolase CYLD isoform X1 [K08601; EC 3.4.19.12]
104692595: ubiquitin carboxyl-terminal hydrolase CYLD-like isoform X1 [K08601; EC 3.4.19.12]
ATG5 (104691757): autophagy protein 5 isoform X5 [K08339]
ATG12 (104690495): ubiquitin-like protein ATG12 [K08336]
NLRX1 (104692096): NLR family member X1 isoform X1 [K12653]
STING1 (104693558): stimulator of interferon genes protein isoform X1 [K12654]
SIKE1 (104692412): suppressor of IKBKE 1 isoform X1 [K12656]
DDX3X (104686356): ATP-dependent RNA helicase DDX3X [K11594; EC 5.6.2.7]
TKFC (104684142): triokinase/FMN cyclase [K00863; EC 2.7.1.28, 2.7.1.29, 4.6.1.15]
